Trehalose biosynthesis in Nanchangia anserum

Class: Glycan biosynthesis. Proteins placed by automatic annotation (unreviewed entries).

Other members. Genes: treZ (H8R10_00975, A0A8I0G6Q5)
